AMP biosynthesis via salvage pathway in Angomonas deanei

Class: Purine metabolism. Proteins placed by automatic annotation (unreviewed entries).

Sub-pathway: AMP from adenosine
Step 1 of 1: adenosine kinase (EC 2.7.1.20). Genes: ADEAN_000570300 (A0A7G2CEM3)
  adenosine + ATP = AMP + ADP + H(+) [RHEA:20824]
